One subsystem of EMBL GEMs Brevundimonas aveniformis DSM 17977, a genome-scale metabolic model of Brevundimonas aveniformis DSM 17977: 111 reactions and 35 genes.
The model file names no subsystems; reactions are grouped by the subsystem or pathway that their identifiers have in BiGG, VMH, KEGG or MetaCyc, so a group may be only a fragment of its pathway.

- Acetoacetyl-ACP + H+ + Nicotinamide adenine dinucleotide phosphate - reduced <-> (3R)-3-Hydroxyacyl-[acyl-carrier protein] + Nicotinamide adenine dinucleotide phosphate in the cytosol. 3-oxoacyl-[acyl-carrier-protein] reductase (n-C4:0) (EC 1.1.1.100), encoded by WP_029086619.1 or WP_029086724.1 or WP_029087322.1.
- (3R)-3-Hydroxyacyl-[acyl-carrier protein] -> But-2-enoyl-[acyl-carrier protein] + H2O in the cytosol. 3-hydroxyacyl-[acyl-carrier-protein] dehydratase (n-C4:0) (EC 4.2.1.58), encoded by WP_029085936.1 or WP_029086895.1.
- But-2-enoyl-[acyl-carrier protein] + H+ + Nicotinamide adenine dinucleotide - reduced -> Butyryl-ACP (n-C4:0ACP) + Nicotinamide adenine dinucleotide in the cytosol. Enoyl-[acyl-carrier-protein] reductase (NADH) (n-C4:0) (EC 2.3.1.-), encoded by WP_029086458.1.
- Butyryl-ACP (n-C4:0ACP) + H+ + Malonyl-[acyl-carrier protein] -> 3-Oxohexanoyl-[acyl-carrier protein] + Acyl carrier protein + CO2 in the cytosol. 3-oxoacyl-[acyl-carrier-protein] synthase (n-C6:0) (EC 2.3.1.86), encoded by WP_029085937.1 or WP_029087028.1 or WP_029087324.1 or WP_029087560.1.
- 3-Oxohexanoyl-[acyl-carrier protein] + H+ + Nicotinamide adenine dinucleotide phosphate - reduced <-> (R)-3-Hydroxyhexanoyl-[acyl-carrier protein] + Nicotinamide adenine dinucleotide phosphate in the cytosol. 3-oxoacyl-[acyl-carrier-protein] reductase (n-C6:0) (EC 2.3.1.86), encoded by WP_029086619.1 or WP_029086724.1 or WP_029087322.1.
- (R)-3-Hydroxyhexanoyl-[acyl-carrier protein] -> H2O + Trans-Hex-2-enoyl-[acyl-carrier protein] in the cytosol. 3-hydroxyacyl-[acyl-carrier-protein] dehydratase (n-C6:0) (EC 4.2.1.59), encoded by WP_029085936.1 or WP_029086895.1.
- H+ + Nicotinamide adenine dinucleotide - reduced + Trans-Hex-2-enoyl-[acyl-carrier protein] -> Hexanoyl-ACP (n-C6:0ACP) + Nicotinamide adenine dinucleotide in the cytosol. Enoyl-[acyl-carrier-protein] reductase (NADH) (n-C6:0) (EC 2.3.1.-), encoded by WP_029086458.1.
- H+ + Hexanoyl-ACP (n-C6:0ACP) + Malonyl-[acyl-carrier protein] -> 3-Oxooctanoyl-[acyl-carrier protein] + Acyl carrier protein + CO2 in the cytosol. 3-oxoacyl-[acyl-carrier-protein] synthase (n-C8:0) (EC 2.3.1.86), encoded by WP_029085937.1 or WP_029087028.1 or WP_029087324.1 or WP_029087560.1.
- 3-Oxooctanoyl-[acyl-carrier protein] + H+ + Nicotinamide adenine dinucleotide phosphate - reduced <-> (R)-3-Hydroxyoctanoyl-[acyl-carrier protein] + Nicotinamide adenine dinucleotide phosphate in the cytosol. 3-oxoacyl-[acyl-carrier-protein] reductase (n-C8:0) (EC 2.3.1.86), encoded by WP_029086619.1 or WP_029086724.1 or WP_029087322.1.
- (R)-3-Hydroxyoctanoyl-[acyl-carrier protein] -> H2O + Trans-Oct-2-enoyl-[acyl-carrier protein] in the cytosol. 3-hydroxyacyl-[acyl-carrier-protein] dehydratase (n-C8:0) (EC 4.2.1.59), encoded by WP_029085936.1 or WP_029086895.1.
- H+ + Nicotinamide adenine dinucleotide - reduced + Trans-Oct-2-enoyl-[acyl-carrier protein] -> Nicotinamide adenine dinucleotide + Octanoyl-ACP (n-C8:0ACP) in the cytosol. Enoyl-[acyl-carrier-protein] reductase (NADH) (n-C8:0) (EC 2.3.1.-), encoded by WP_029086458.1.
- H+ + Malonyl-[acyl-carrier protein] + Octanoyl-ACP (n-C8:0ACP) -> 3-Oxodecanoyl-[acyl-carrier protein] + Acyl carrier protein + CO2 in the cytosol. 3-oxoacyl-[acyl-carrier-protein] synthase (n-C10:0) (EC 2.3.1.86), encoded by WP_029085937.1 or WP_029087028.1 or WP_029087324.1 or WP_029087560.1.
- 3-Oxodecanoyl-[acyl-carrier protein] + H+ + Nicotinamide adenine dinucleotide phosphate - reduced <-> (R)-3-Hydroxydecanoyl-[acyl-carrier protein] + Nicotinamide adenine dinucleotide phosphate in the cytosol. 3-oxoacyl-[acyl-carrier-protein] reductase (n-C10:0) (EC 2.3.1.86), encoded by WP_029086619.1 or WP_029086724.1 or WP_029087322.1.
- (R)-3-Hydroxydecanoyl-[acyl-carrier protein] -> H2O + Trans-Dec-2-enoyl-[acyl-carrier protein] in the cytosol. 3-hydroxyacyl-[acyl-carrier-protein] dehydratase (n-C10:0) (EC 4.2.1.59), encoded by WP_029085936.1 or WP_029086895.1.
- H+ + Nicotinamide adenine dinucleotide - reduced + Trans-Dec-2-enoyl-[acyl-carrier protein] -> Decanoyl-ACP (n-C10:0ACP) + Nicotinamide adenine dinucleotide in the cytosol. Enoyl-[acyl-carrier-protein] reductase (NADH) (n-C10:0) (EC 2.3.1.-), encoded by WP_029086458.1.
- Decanoyl-ACP (n-C10:0ACP) + H+ + Malonyl-[acyl-carrier protein] -> 3-Oxododecanoyl-[acyl-carrier protein] + Acyl carrier protein + CO2 in the cytosol. 3-oxoacyl-[acyl-carrier-protein] synthase (n-C12:0) (EC 2.3.1.86), encoded by WP_029085937.1 or WP_029087028.1 or WP_029087324.1 or WP_029087560.1.
- 3-Oxododecanoyl-[acyl-carrier protein] + H+ + Nicotinamide adenine dinucleotide phosphate - reduced <-> (R)-3-Hydroxydodecanoyl-[acyl-carrier protein] + Nicotinamide adenine dinucleotide phosphate in the cytosol. 3-oxoacyl-[acyl-carrier-protein] reductase (n-C12:0) (EC 2.3.1.86), encoded by WP_029086619.1 or WP_029086724.1 or WP_029087322.1.
- (R)-3-Hydroxydodecanoyl-[acyl-carrier protein] -> H2O + Trans-Dodec-2-enoyl-[acyl-carrier protein] in the cytosol. 3-hydroxyacyl-[acyl-carrier-protein] dehydratase (n-C12:0) (EC 4.2.1.59), encoded by WP_029085936.1 or WP_029086895.1.
- H+ + Nicotinamide adenine dinucleotide - reduced + Trans-Dodec-2-enoyl-[acyl-carrier protein] -> Dodecanoyl-ACP (n-C12:0ACP) + Nicotinamide adenine dinucleotide in the cytosol. Enoyl-[acyl-carrier-protein] reductase (NADH) (n-C12:0) (EC 2.3.1.-), encoded by WP_029086458.1.
- Dodecanoyl-ACP (n-C12:0ACP) + H+ + Malonyl-[acyl-carrier protein] -> 3-Oxotetradecanoyl-[acyl-carrier protein] + Acyl carrier protein + CO2 in the cytosol. 3-oxoacyl-[acyl-carrier-protein] synthase (n-C14:0) (EC 2.3.1.86), encoded by WP_029085937.1 or WP_029087028.1 or WP_029087324.1 or WP_029087560.1.
- 3-Oxotetradecanoyl-[acyl-carrier protein] + H+ + Nicotinamide adenine dinucleotide phosphate - reduced <-> (R)-3-Hydroxytetradecanoyl-[acyl-carrier protein] + Nicotinamide adenine dinucleotide phosphate in the cytosol. 3-oxoacyl-[acyl-carrier-protein] reductase (n-C14:0) (EC 2.3.1.86), encoded by WP_029086619.1 or WP_029086724.1 or WP_029087322.1.
- (R)-3-Hydroxytetradecanoyl-[acyl-carrier protein] -> H2O + Trans-Tetradec-2-enoyl-[acyl-carrier protein] in the cytosol. 3-hydroxyacyl-[acyl-carrier-protein] dehydratase (n-C14:0) (EC 4.2.1.59), encoded by WP_029085936.1 or WP_029086895.1.
- H+ + Nicotinamide adenine dinucleotide - reduced + Trans-Tetradec-2-enoyl-[acyl-carrier protein] -> Myristoyl-ACP (n-C14:0ACP) + Nicotinamide adenine dinucleotide in the cytosol. Enoyl-[acyl-carrier-protein] reductase (NADH) (n-C14:0) (EC 2.3.1.-), encoded by WP_029086458.1.
- H+ + Malonyl-[acyl-carrier protein] + Myristoyl-ACP (n-C14:0ACP) -> 3-Oxohexadecanoyl-[acyl-carrier protein] + Acyl carrier protein + CO2 in the cytosol. 3-oxoacyl-[acyl-carrier-protein] synthase (n-C16:0) (EC 2.3.1.86), encoded by WP_029085937.1 or WP_029087028.1 or WP_029087324.1 or WP_029087560.1.
- 3-Oxohexadecanoyl-[acyl-carrier protein] + H+ + Nicotinamide adenine dinucleotide phosphate - reduced <-> R-3-hydroxypalmitoyl-[acyl-carrier protein] + Nicotinamide adenine dinucleotide phosphate in the cytosol. 3-oxoacyl-[acyl-carrier-protein] reductase (n-C16:0) (EC 2.3.1.86), encoded by WP_029086619.1 or WP_029086724.1 or WP_029087322.1.
- R-3-hydroxypalmitoyl-[acyl-carrier protein] -> H2O + Trans-Hexadec-2-enoyl-[acyl-carrier protein] in the cytosol. 3-hydroxyacyl-[acyl-carrier-protein] dehydratase (n-C16:0) (EC 4.2.1.59), encoded by WP_029085936.1 or WP_029086895.1.
- H+ + Nicotinamide adenine dinucleotide - reduced + Trans-Hexadec-2-enoyl-[acyl-carrier protein] -> Nicotinamide adenine dinucleotide + Palmitoyl-ACP (n-C16:0ACP) in the cytosol. Enoyl-[acyl-carrier-protein] reductase (NADH) (n-C16:0) (EC 1.3.1.9), encoded by WP_029086458.1.
- H+ + Malonyl-[acyl-carrier protein] + Palmitoyl-ACP (n-C16:0ACP) -> 3-Oxooctadecanoyl-[acyl-carrier protein] + Acyl carrier protein + CO2 in the cytosol. 3-oxoacyl-[acyl-carrier-protein] synthase (n-C18:0) (EC 2.3.1.41), encoded by WP_029085937.1 or WP_029087028.1 or WP_029087324.1 or WP_029087560.1.
- 3-Oxooctadecanoyl-[acyl-carrier protein] + H+ + Nicotinamide adenine dinucleotide phosphate - reduced <-> (R)-3-Hydroxyoctadecanoyl-[acyl-carrier protein] + Nicotinamide adenine dinucleotide phosphate in the cytosol. 3-oxoacyl-[acyl-carrier-protein] reductase (n-C18:0) (EC 1.1.1.100), encoded by WP_029086619.1 or WP_029086724.1 or WP_029087322.1.
- (R)-3-Hydroxyoctadecanoyl-[acyl-carrier protein] -> H2O + Trans-octadec-2-enoyl-[acyl-carrier protein] in the cytosol. 3-hydroxyacyl-[acyl-carrier-protein] dehydratase (n-C18:0) (EC 4.2.1.61), encoded by WP_029085936.1 or WP_029086895.1.
- H+ + Nicotinamide adenine dinucleotide - reduced + Trans-octadec-2-enoyl-[acyl-carrier protein] -> Nicotinamide adenine dinucleotide + Octadecanoyl-ACP (n-C18:0ACP) in the cytosol. Enoyl-[acyl-carrier-protein] reductase (NADH) (n-C18:0) (EC 1.3.1.9), encoded by WP_029086458.1.
- H+ + Nicotinamide adenine dinucleotide phosphate - reduced + Trans-octadec-2-enoyl-[acyl-carrier protein] -> Nicotinamide adenine dinucleotide phosphate + Octadecanoyl-ACP (n-C18:0ACP) in the cytosol. Enoyl-[acyl-carrier-protein] reductase (NADPH) (n-C18:0) (EC 1.3.1.10), encoded by WP_029086458.1.
- Acyl carrier protein + ATP + Tetradecanoate (n-C14:0) -> AMP + Myristoyl-ACP (n-C14:0ACP) + Diphosphate in the cytosol. Acyl-[acyl-carrier-protein] synthetase (n-C14:0) (EC 6.2.1.20), encoded by WP_051257277.1 or (WP_029087323.1 and WP_051257277.1).
- Acyl carrier protein + ATP + Tetradecenoate (n-C14:1) -> AMP + Diphosphate + Cis-tetradec-7-enoyl-[acyl-carrier protein] (n-C14:1) in the cytosol. Acyl-[acyl-carrier-protein] synthetase  (n-C14:1) (EC 6.2.1.20), encoded by WP_051257277.1 or (WP_029087323.1 and WP_051257277.1).
- H+ + Malonyl-[acyl-carrier protein] + Cis-tetradec-7-enoyl-[acyl-carrier protein] (n-C14:1) -> 3-oxo-cis-palm-9-eoyl-[acyl-carrier protein] + Acyl carrier protein + CO2 in the cytosol. 3-oxoacyl-[acyl-carrier-protein] synthase (n-C16:1) (EC 2.3.1.41), encoded by WP_029085937.1 or WP_029087028.1 or WP_029087324.1 or WP_029087560.1.
- 3-oxo-cis-palm-9-eoyl-[acyl-carrier protein] + H+ + Nicotinamide adenine dinucleotide phosphate - reduced -> (R)-3-hydroxy-cis-palm-9-eoyl-[acyl-carrier protein] + Nicotinamide adenine dinucleotide phosphate in the cytosol. 3-oxoacyl-[acyl-carrier-protein] reductase (n-C16:1) (EC 1.1.1.100), encoded by WP_029086619.1 or WP_029086724.1 or WP_029087322.1.
- (R)-3-hydroxy-cis-palm-9-eoyl-[acyl-carrier protein] -> H2O + Trans-3-cis-9-palmitoleoyl-[acyl-carrier protein] in the cytosol. 3-hydroxyacyl-[acyl-carrier-protein] dehydratase (n-C16:1) (EC 4.2.1.61), encoded by WP_029085936.1 or WP_029086895.1.
- H+ + Nicotinamide adenine dinucleotide - reduced + Trans-3-cis-9-palmitoleoyl-[acyl-carrier protein] -> Cis-hexadec-9-enoyl-[acyl-carrier protein] (n-C16:1) + Nicotinamide adenine dinucleotide in the cytosol. Enoyl-[acyl-carrier-protein] reductase (NADH) (n-C16:1) (EC 1.3.1.9), encoded by WP_029086458.1.
- H+ + Cis-hexadec-9-enoyl-[acyl-carrier protein] (n-C16:1) + Malonyl-[acyl-carrier protein] -> 3-oxo-cis-vacc-11-enoyl-[acyl-carrier protein] + Acyl carrier protein + CO2 in the cytosol. 3-oxoacyl-[acyl-carrier-protein] synthase (n-C18:1) (EC 2.3.1.179), encoded by WP_029085937.1 or WP_029087028.1 or WP_029087324.1 or WP_029087560.1.
- 3-oxo-cis-vacc-11-enoyl-[acyl-carrier protein] + H+ + Nicotinamide adenine dinucleotide phosphate - reduced -> (R)-3-hydroxy-cis-vacc-11-enoyl-[acyl-carrier protein] + Nicotinamide adenine dinucleotide phosphate in the cytosol. 3-oxoacyl-[acyl-carrier-protein] reductase (n-C18:1) (EC 1.1.1.100), encoded by WP_029086619.1 or WP_029086724.1 or WP_029087322.1.
- (R)-3-hydroxy-cis-vacc-11-enoyl-[acyl-carrier protein] -> H2O + Trans-3-cis-11-vacceoyl-[acyl-carrier protein] in the cytosol. 3-hydroxyacyl-[acyl-carrier-protein] dehydratase (n-C18:1) (EC 4.2.1.61), encoded by WP_029085936.1 or WP_029086895.1.
- H+ + Nicotinamide adenine dinucleotide - reduced + Trans-3-cis-11-vacceoyl-[acyl-carrier protein] -> Nicotinamide adenine dinucleotide + Cis-octadec-11-enoyl-[acyl-carrier protein] (n-C18:1) in the cytosol. Enoyl-[acyl-carrier-protein] reductase (NADH) (n-C18:1) (EC 1.3.1.9), encoded by WP_029086458.1.
- H+ + Nicotinamide adenine dinucleotide phosphate - reduced + Trans-3-cis-11-vacceoyl-[acyl-carrier protein] -> Nicotinamide adenine dinucleotide phosphate + Cis-octadec-11-enoyl-[acyl-carrier protein] (n-C18:1) in the cytosol. Enoyl-[acyl-carrier-protein] reductase (NADPH) (n-C18:1) (EC 1.3.1.10), encoded by WP_029086458.1.
- Acyl carrier protein + ATP + Hexadecanoate (n-C16:0) -> AMP + Palmitoyl-ACP (n-C16:0ACP) + Diphosphate in the cytosol. Acyl-[acyl-carrier-protein] synthetase  (n-C16:0) (EC 6.2.1.20), encoded by WP_051257277.1 or (WP_029087323.1 and WP_051257277.1).
- Acyl carrier protein + ATP + Hexadecenoate (n-C16:1) -> AMP + Cis-hexadec-9-enoyl-[acyl-carrier protein] (n-C16:1) + Diphosphate in the cytosol. Acyl-[acyl-carrier-protein] synthetase  (n-C16:1), encoded by WP_051257277.1 or (WP_029087323.1 and WP_051257277.1).
- Acyl carrier protein + ATP + Octadecenoate (n-C18:1) -> AMP + Cis-octadec-11-enoyl-[acyl-carrier protein] (n-C18:1) + Diphosphate in the cytosol. Acyl-[acyl-carrier-protein] synthetase  (n-C18:1), encoded by WP_051257277.1 or (WP_029087323.1 and WP_051257277.1).
- Acyl carrier protein + ATP + Octadecanoate (n-C18:0) -> AMP + Octadecanoyl-ACP (n-C18:0ACP) + Diphosphate in the cytosol. Acyl-[acyl-carrier-protein] synthetase  (n-C18:0) (EC 6.2.1.20), encoded by WP_029087323.1 and WP_051257277.1.
- Acyl carrier protein + ATP + Dodecanoate (n-C12:0) -> AMP + Dodecanoyl-ACP (n-C12:0ACP) + Diphosphate in the cytosol. Acyl-[acyl-carrier-protein] synthetase  (n-C12:0) (EC 6.2.1.), encoded by WP_029087323.1 and WP_051257277.1.
- Acyl carrier protein + ATP + Decanoate (n-C10:0) -> AMP + Decanoyl-ACP (n-C10:0ACP) + Diphosphate in the cytosol. Acyl-[acyl-carrier-protein] synthetase  (n-C10:0) (EC 6.2.1.20), encoded by WP_029087323.1 and WP_051257277.1.
- Acyl carrier protein + ATP + Octanoate (n-C8:0) -> AMP + Octanoyl-ACP (n-C8:0ACP) + Diphosphate in the cytosol. Acyl-[acyl-carrier-protein] synthetase  (n-C8:0) (EC 6.2.1.), encoded by WP_029087323.1 and WP_051257277.1.
- H+ + Nicotinamide adenine dinucleotide phosphate - reduced + Trans-3-cis-9-palmitoleoyl-[acyl-carrier protein] -> Cis-hexadec-9-enoyl-[acyl-carrier protein] (n-C16:1) + Nicotinamide adenine dinucleotide phosphate in the cytosol. Enoyl-[acyl-carrier-protein] reductase (NADPH) (n-C16:1) (EC 1.3.1.10), encoded by WP_029086458.1.
- H+ + Nicotinamide adenine dinucleotide phosphate - reduced + Trans-Hexadec-2-enoyl-[acyl-carrier protein] -> Nicotinamide adenine dinucleotide phosphate + Palmitoyl-ACP (n-C16:0ACP) in the cytosol. Enoyl-[acyl-carrier-protein] reductase (NADPH) (n-C16:0) (EC 1.3.1.10), encoded by WP_029086458.1.
- H+ + Nicotinamide adenine dinucleotide phosphate - reduced + Trans-Tetradec-2-enoyl-[acyl-carrier protein] -> Myristoyl-ACP (n-C14:0ACP) + Nicotinamide adenine dinucleotide phosphate in the cytosol. Enoyl-[acyl-carrier-protein] reductase (NADPH) (n-C14:0) (EC 2.3.1.86), encoded by WP_029086458.1.
- H+ + Nicotinamide adenine dinucleotide phosphate - reduced + Trans-Dodec-2-enoyl-[acyl-carrier protein] -> Dodecanoyl-ACP (n-C12:0ACP) + Nicotinamide adenine dinucleotide phosphate in the cytosol. Enoyl-[acyl-carrier-protein] reductase (NADPH) (n-C12:0) (EC 2.3.1.86), encoded by WP_029086458.1.
- H+ + Nicotinamide adenine dinucleotide phosphate - reduced + Trans-Dec-2-enoyl-[acyl-carrier protein] -> Decanoyl-ACP (n-C10:0ACP) + Nicotinamide adenine dinucleotide phosphate in the cytosol. Enoyl-[acyl-carrier-protein] reductase (NADPH) (n-C10:0) (EC 2.3.1.86), encoded by WP_029086458.1.
- Trans-Dec-2-enoyl-[acyl-carrier protein] <-> Cis-dec-3-enoyl-[acyl-carrier protein] (n-C10:1) in the cytosol. Trans-2-decenoyl-ACP isomerase, encoded by WP_029085936.1 or WP_029086895.1.
- Cis-dec-3-enoyl-[acyl-carrier protein] (n-C10:1) + H+ + Malonyl-[acyl-carrier protein] -> 3-oxo-cis-dodec-5-enoyl-[acyl-carrier protein] + Acyl carrier protein + CO2 in the cytosol. 3-oxoacyl-[acyl-carrier-protein] synthase (n-C12:1) (EC 2.3.1.41), encoded by WP_029085937.1 or WP_029087028.1 or WP_029087324.1 or WP_029087560.1.
- 3-oxo-cis-dodec-5-enoyl-[acyl-carrier protein] + H+ + Nicotinamide adenine dinucleotide phosphate - reduced -> (R)-3-hydroxy-cis-dodec-5-enoyl-[acyl-carrier protein] + Nicotinamide adenine dinucleotide phosphate in the cytosol. 3-oxoacyl-[acyl-carrier-protein] reductase (n-C12:1) (EC 1.1.1.100), encoded by WP_029086619.1 or WP_029086724.1 or WP_029087322.1.
- (R)-3-hydroxy-cis-dodec-5-enoyl-[acyl-carrier protein] -> H2O + Trans-3-cis-5-dodecenoyl-[acyl-carrier protein] in the cytosol. 3-hydroxyacyl-[acyl-carrier-protein] dehydratase (n-C12:1) (EC 4.2.1.61), encoded by WP_029085936.1 or WP_029086895.1.
- H+ + Nicotinamide adenine dinucleotide - reduced + Trans-3-cis-5-dodecenoyl-[acyl-carrier protein] -> Cis-dodec-5-enoyl-[acyl-carrier protein] (n-C12:1) + Nicotinamide adenine dinucleotide in the cytosol. Enoyl-[acyl-carrier-protein] reductase (NADH) (n-C12:1) (EC 1.3.1.9), encoded by WP_029086458.1.
- Cis-dodec-5-enoyl-[acyl-carrier protein] (n-C12:1) + H+ + Malonyl-[acyl-carrier protein] -> 3-oxo-cis-myristol-7-eoyl-[acyl-carrier protein] + Acyl carrier protein + CO2 in the cytosol. 3-oxoacyl-[acyl-carrier-protein] synthase (n-C14:1) (EC 2.3.1.41), encoded by WP_029085937.1 or WP_029087028.1 or WP_029087324.1 or WP_029087560.1.
- 3-oxo-cis-myristol-7-eoyl-[acyl-carrier protein] + H+ + Nicotinamide adenine dinucleotide phosphate - reduced -> (R)-3-hydroxy-cis-myristol-7-eoyl-[acyl-carrier protein] + Nicotinamide adenine dinucleotide phosphate in the cytosol. 3-oxoacyl-[acyl-carrier-protein] reductase (n-C14:1) (EC 1.1.1.100), encoded by WP_029086619.1 or WP_029086724.1 or WP_029087322.1.
- (R)-3-hydroxy-cis-myristol-7-eoyl-[acyl-carrier protein] -> H2O + Trans-3-cis-7-myristoleoyl-[acyl-carrier protein] in the cytosol. 3-hydroxyacyl-[acyl-carrier-protein] dehydratase (n-C14:1) (EC 4.2.1.61), encoded by WP_029085936.1 or WP_029086895.1.
- H+ + Nicotinamide adenine dinucleotide - reduced + Trans-3-cis-7-myristoleoyl-[acyl-carrier protein] -> Nicotinamide adenine dinucleotide + Cis-tetradec-7-enoyl-[acyl-carrier protein] (n-C14:1) in the cytosol. Enoyl-[acyl-carrier-protein] reductase (NADH) (n-C14:1) (EC 1.3.1.9), encoded by WP_029086458.1.
- H+ + Nicotinamide adenine dinucleotide phosphate - reduced + Trans-3-cis-7-myristoleoyl-[acyl-carrier protein] -> Nicotinamide adenine dinucleotide phosphate + Cis-tetradec-7-enoyl-[acyl-carrier protein] (n-C14:1) in the cytosol. Enoyl-[acyl-carrier-protein] reductase (NADPH) (n-C14:1) (EC 1.3.1.10), encoded by WP_029086458.1.
- H+ + Nicotinamide adenine dinucleotide phosphate - reduced + Trans-3-cis-5-dodecenoyl-[acyl-carrier protein] -> Cis-dodec-5-enoyl-[acyl-carrier protein] (n-C12:1) + Nicotinamide adenine dinucleotide phosphate in the cytosol. Enoyl-[acyl-carrier-protein] reductase (NADPH) (n-C12:1) (EC 1.3.1.10), encoded by WP_029086458.1.
- H+ + Nicotinamide adenine dinucleotide phosphate - reduced + Trans-Oct-2-enoyl-[acyl-carrier protein] -> Nicotinamide adenine dinucleotide phosphate + Octanoyl-ACP (n-C8:0ACP) in the cytosol. Enoyl-[acyl-carrier-protein] reductase (NADPH) (n-C8:0) (EC 2.3.1.86), encoded by WP_029086458.1.
- H+ + Nicotinamide adenine dinucleotide phosphate - reduced + Trans-Hex-2-enoyl-[acyl-carrier protein] -> Hexanoyl-ACP (n-C6:0ACP) + Nicotinamide adenine dinucleotide phosphate in the cytosol. Enoyl-[acyl-carrier-protein] reductase (NADPH) (n-C6:0) (EC 2.3.1.86), encoded by WP_029086458.1.
- But-2-enoyl-[acyl-carrier protein] + H+ + Nicotinamide adenine dinucleotide phosphate - reduced -> Butyryl-ACP (n-C4:0ACP) + Nicotinamide adenine dinucleotide phosphate in the cytosol. Enoyl-[acyl-carrier-protein] reductase (NADPH) (n-C4:0) (EC 2.3.1.86), encoded by WP_029086458.1.
- 2 D-Alanine + ATP <-> ADP + D-Alanyl-D-alanine + H+ + Phosphate in the cytosol. D-alanine-D-alanine ligase (reversible) (EC 6.3.2.4), encoded by WP_029086937.1.
- D-Alanyl-D-alanine + ATP + UDP-N-acetylmuramoyl-L-alanyl-D-gamma-glutamyl-meso-2,6-diaminopimelate -> ADP + H+ + Phosphate + UDP-N-acetylmuramoyl-L-alanyl-D-glutamyl-meso-2,6-diaminopimeloyl-D-alanyl-D-alanine in the cytosol. UDP-N-acetylmuramoyl-L-alanyl-D-glutamyl-meso-2,6-diaminopimeloyl-D-alanyl-D-alanine synthetase (EC 6.3.2.10), encoded by WP_029086926.1.
- Undecaprenyl phosphate + UDP-N-acetylmuramoyl-L-alanyl-D-glutamyl-meso-2,6-diaminopimeloyl-D-alanyl-D-alanine -> Undecaprenyl-diphospho-N-acetylmuramoyl-L-alanyl-D-glutamyl-meso-2,6-diaminopimeloyl-D-alanyl-D-alanine + UMP in the cytosol. Phospho-N-acetylmuramoyl-pentapeptide-transferase (meso-2,6-diaminopimelate) (EC 2.7.8.13), encoded by WP_029086927.1.
- UDP-N-acetyl-D-glucosamine + Undecaprenyl-diphospho-N-acetylmuramoyl-L-alanyl-D-glutamyl-meso-2,6-diaminopimeloyl-D-alanyl-D-alanine -> H+ + Undecaprenyl-diphospho-N-acetylmuramoyl-(N-acetylglucosamine)-L-ala-D-glu-meso-2,6-diaminopimeloyl-D-ala-D-ala + UDP in the cytosol. UDP-N-acetylglucosamine-N-acetylmuramyl-(pentapeptide)pyrophosphoryl-undecaprenol N-acetylglucosamine transferase (EC 2.4.1.227), encoded by WP_029086930.1.
- ATP [cytosol] + Coenzyme A [cytosol] + Decanoate (n-C10:0) [periplasm] + H+ [periplasm] -> AMP [cytosol] + Decanoyl-CoA (n-C10:0CoA) [cytosol] + H+ [cytosol] + Diphosphate [cytosol]. Fatty-acid-CoA ligase (decanoate transport via vectoral Co-A coupling), encoded by WP_029087597.1.
- Decanoyl-CoA (n-C10:0CoA) + H2O -> Coenzyme A + Decanoate (n-C10:0) + H+ in the cytosol. Fatty-acid-CoA thioesterase (decanoate) (EC 3.1.2.2), no gene assigned.
- ATP [cytosol] + Coenzyme A [cytosol] + Dodecanoate (n-C12:0) [periplasm] + H+ [periplasm] -> AMP [cytosol] + Dodecanoyl-CoA (n-C12:0CoA) [cytosol] + H+ [cytosol] + Diphosphate [cytosol]. Fatty-acid-CoA ligase (dodecanoate transport via vectoral Co-A coupling), encoded by WP_029087597.1.
- ATP [cytosol] + Coenzyme A [cytosol] + H+ [periplasm] + Tetradecanoate (n-C14:0) [periplasm] -> AMP [cytosol] + H+ [cytosol] + Diphosphate [cytosol] + Tetradecanoyl-CoA (n-C14:0CoA) [cytosol]. Fatty-acid-CoA ligase (tetradecanoate transport via vectoral Co-A coupling), encoded by WP_029087597.1.
- H2O + Tetradecanoyl-CoA (n-C14:0CoA) -> Coenzyme A + H+ + Tetradecanoate (n-C14:0) in the cytosol. Fatty-acid-CoA thioesterase (tetradecanoate) (EC 3.1.2.2), encoded by WP_029085908.1.
- ATP [cytosol] + Coenzyme A [cytosol] + H+ [periplasm] + Tetradecenoate (n-C14:1) [periplasm] -> AMP [cytosol] + H+ [cytosol] + Diphosphate [cytosol] + Tetradecenoyl-CoA (n-C14:1CoA) [cytosol]. Fatty-acid-CoA ligase (tetradecenoate transport via vectoral Co-A coupling), encoded by WP_029087597.1.
- H2O + Tetradecenoyl-CoA (n-C14:1CoA) -> Coenzyme A + H+ + Tetradecenoate (n-C14:1) in the cytosol. Fatty-acid-CoA thioesterase (tetradecenoate), no gene assigned.
- ATP [cytosol] + Coenzyme A [cytosol] + H+ [periplasm] + Hexadecanoate (n-C16:0) [periplasm] -> AMP [cytosol] + H+ [cytosol] + Palmitoyl-CoA (n-C16:0CoA) [cytosol] + Diphosphate [cytosol]. Fatty-acid-CoA ligase (hexadecanoate transport via vectoral Co-A coupling), encoded by WP_029087597.1.
- H2O + Palmitoyl-CoA (n-C16:0CoA) -> Coenzyme A + H+ + Hexadecanoate (n-C16:0) in the cytosol. Fatty-acid-CoA thioesterase (hexadecanoate) (EC 3.1.2.22), encoded by WP_029085908.1.
- ATP [cytosol] + Coenzyme A [cytosol] + H+ [periplasm] + Hexadecenoate (n-C16:1) [periplasm] -> AMP [cytosol] + H+ [cytosol] + Hexadecenoyl-CoA (n-C16:1CoA) [cytosol] + Diphosphate [cytosol]. Fatty-acid-CoA ligase (hexadecenoate transport via vectoral Co-A coupling), encoded by WP_029087597.1.
- H2O + Hexadecenoyl-CoA (n-C16:1CoA) -> Coenzyme A + H+ + Hexadecenoate (n-C16:1) in the cytosol. Fatty-acid-CoA thioesterase (hexadecenoate), encoded by WP_029085908.1.
- ATP [cytosol] + Coenzyme A [cytosol] + H+ [periplasm] + Octadecanoate (n-C18:0) [periplasm] -> AMP [cytosol] + H+ [cytosol] + Diphosphate [cytosol] + Stearoyl-CoA (n-C18:0CoA) [cytosol]. Fatty-acid-CoA ligase (octadecanoate transport via vectoral Co-A coupling), encoded by WP_029087597.1.
- ATP [cytosol] + Coenzyme A [cytosol] + H+ [periplasm] + Octadecenoate (n-C18:1) [periplasm] -> AMP [cytosol] + H+ [cytosol] + Octadecenoyl-CoA (n-C18:1CoA) [cytosol] + Diphosphate [cytosol]. Fatty-acid-CoA ligase (octadecenoate transport via vectoral Co-A coupling), encoded by WP_029087597.1.
- ATP [cytosol] + Coenzyme A [cytosol] + H+ [periplasm] + Hexanoate (n-C6:0) [periplasm] -> AMP [cytosol] + H+ [cytosol] + Hexanoyl-CoA (n-C6:0CoA) [cytosol] + Diphosphate [cytosol]. Fatty-acid-CoA ligase (hexanoate transport via vectoral Co-A coupling), encoded by WP_029087597.1.
- ATP [cytosol] + Coenzyme A [cytosol] + H+ [periplasm] + Octanoate (n-C8:0) [periplasm] -> AMP [cytosol] + H+ [cytosol] + Octanoyl-CoA (n-C8:0CoA) [cytosol] + Diphosphate [cytosol]. Fatty-acid-CoA ligase (octanoate transport via vectoral Co-A coupling), encoded by WP_029087597.1.
- H2O + Octanoyl-CoA (n-C8:0CoA) -> Coenzyme A + H+ + Octanoate (n-C8:0) in the cytosol. Fatty-acid-CoA thioesterase (octanoate), no gene assigned.
- Acetyl-CoA + D-Glucosamine 1-phosphate -> N-Acetyl-D-glucosamine 1-phosphate + Coenzyme A + H+ in the cytosol. Glucosamine-1-phosphate N-acetyltransferase (EC 2.3.1.157), encoded by WP_035304213.1.
- N-Acetyl-D-glucosamine 1-phosphate + H+ + UTP -> Diphosphate + UDP-N-acetyl-D-glucosamine in the cytosol. UDP-N-acetylglucosamine diphosphorylase (EC 2.7.7.23), encoded by WP_035304213.1.
- Phosphoenolpyruvate + UDP-N-acetyl-D-glucosamine -> Phosphate + UDP-N-acetyl-3-O-(1-carboxyvinyl)-D-glucosamine in the cytosol. UDP-N-acetylglucosamine 1-carboxyvinyltransferase (EC 2.5.1.7), encoded by WP_029085731.1.
- H+ + Nicotinamide adenine dinucleotide phosphate - reduced + UDP-N-acetyl-3-O-(1-carboxyvinyl)-D-glucosamine -> Nicotinamide adenine dinucleotide phosphate + UDP-N-acetylmuramate in the cytosol. UDP-N-acetylenolpyruvoylglucosamine reductase (EC 1.3.1.98), encoded by WP_084169170.1.
- L-Alanine + ATP + UDP-N-acetylmuramate -> ADP + H+ + Phosphate + UDP-N-acetylmuramoyl-L-alanine in the cytosol. UDP-N-acetylmuramoyl-L-alanine synthetase (EC 6.3.2.8), encoded by WP_029086932.1.
- ATP + D-Glutamate + UDP-N-acetylmuramoyl-L-alanine -> ADP + H+ + Phosphate + UDP-N-acetylmuramoyl-L-alanyl-D-glutamate in the cytosol. UDP-N-acetylmuramoyl-L-alanyl-D-glutamate synthetase (EC 6.3.2.9), encoded by WP_029086928.1.
- Meso-2,6-Diaminoheptanedioate + ATP + UDP-N-acetylmuramoyl-L-alanyl-D-glutamate -> ADP + H+ + Phosphate + UDP-N-acetylmuramoyl-L-alanyl-D-gamma-glutamyl-meso-2,6-diaminopimelate in the cytosol. UDP-N-acetylmuramoyl-L-alanyl-D-glutamyl-meso-2,6-diaminopimelate synthetase (EC 6.3.2.13), encoded by WP_029086925.1.
- D-Glucose 1-phosphate + H+ + UTP -> Diphosphate + UDPglucose in the cytosol. UTP-glucose-1-phosphate uridylyltransferase (irreversible) (EC 2.7.7.9), encoded by WP_029086176.1.
- H2O + 2 Nicotinamide adenine dinucleotide + UDPglucose -> 3 H+ + 2 Nicotinamide adenine dinucleotide - reduced + UDP-D-glucuronate in the cytosol. UDPglucose 6-dehydrogenase (EC 1.1.1.22), encoded by WP_029086803.1.
- D-Fructose 6-phosphate + L-Glutamine -> D-Glucosamine 6-phosphate + L-Glutamate in the cytosol. Glutamine-fructose-6-phosphate transaminase (EC 2.6.1.16), encoded by WP_029086174.1.
- D-Glucosamine 1-phosphate <-> D-Glucosamine 6-phosphate in the cytosol. Phosphoglucosamine mutase (EC 5.4.2.10), encoded by WP_029086173.1.
- D-Glutamate <-> L-Glutamate in the cytosol. Glutamate racemase (EC 5.1.1.3), encoded by WP_029085978.1.
- H2O + Two disacharide linked murein units, pentapeptide crosslinked tetrapeptide (A2pm->D-ala) (middle of chain) -> D-Alanine + Two disacharide linked murein units, tetrapeptide corsslinked tetrapeptide (A2pm->D-ala) (middle of chain) in the extracellular space. Murein D,D-carboxypeptidase (murein5px4p) (periplasm) (EC 3.4.16.4), encoded by WP_029087805.1.
- H2O + Three disacharide linked murein units (pentapeptide crosslinked tetrapeptide (A2pm->D-ala) tetrapeptide corsslinked tetrapeptide (A2pm->D-ala)) (middle of chain) -> D-Alanine + Three disacharide linked murein units (tetrapeptide crosslinked tetrapeptide (A2pm->D-ala) & tetrapeptide corsslinked tetrapeptide (A2pm->D-ala)) (middle of chain) in the extracellular space. Murein D,D-carboxypeptidase (murein5px4px4p) (periplasm) (EC 3.4.16.4), encoded by WP_029087805.1.
- H2O + Two linked disacharide pentapeptide murein units (uncrosslinked, middle of chain) -> D-Alanine + Two linked disacharide pentapeptide and tetrapeptide murein units (uncrosslinked, middle of chain) in the extracellular space. Murein D,D-carboxypeptidase (murein5p5p) (periplasm) (EC 3.4.16.4), encoded by WP_029087805.1.
- H2O + Two linked disacharide pentapeptide and tetrapeptide murein units (uncrosslinked, middle of chain) -> D-Alanine + Two linked disacharide tetrapeptide murein units (uncrosslinked, middle of chain) in the extracellular space. Murein D,D-carboxypeptidase (murein5p4p) (periplasm) (EC 3.4.16.4), encoded by WP_029087805.1.
- H2O + Two linked disacharide pentapeptide and tripeptide murein units (uncrosslinked, middle of chain) -> D-Alanine + Two linked disacharide tetrapeptide and tripeptide murein units (uncrosslinked, middle of chain) in the extracellular space. Murein D,D-carboxypeptidase (murein5p3p) (periplasm) (EC 3.4.16.4), encoded by WP_029087805.1.
- H2O + 1D-myo-Inositol 1-phosphate -> Myo-Inositol + Phosphate in the cytosol. Myo-inositol 1-phosphatase (EC 3.1.3.25), encoded by WP_029086183.1.
- DTDP-4-dehydro-6-deoxy-L-mannose + H+ + Nicotinamide adenine dinucleotide phosphate - reduced -> DTDP-L-rhamnose + Nicotinamide adenine dinucleotide phosphate in the cytosol. DTDP-4-dehydrorhamnose reductase (EC 1.1.1.133), encoded by WP_035303937.1.
- H2O + Undecaprenyl diphosphate -> H+ + Phosphate + Undecaprenyl phosphate in the cytosol. Undecaprenyl-diphosphatase, encoded by WP_029086363.1.
- GDP-D-mannose + H2O -> GMP + 2 H+ + D-Mannose 1-phosphate in the cytosol. GDP-mannose phyrophosphatase (EC 3.6.1.21), no gene assigned.
- GDP + H+ + D-Mannose 1-phosphate -> GDP-D-mannose + Phosphate in the cytosol. Mannose-1-phosphate guanylyltransferase (GDP) (EC 2.7.7.22), encoded by WP_029086564.1 or WP_029086579.1.

Subsystem: Cell Envelope Biosynthesis